A KEGG organism pathway
Organism: Pasteurella aerogenes (Prokaryotes > Bacteria > other Gammaproteobacteria > unclassified Pasteurellaceae)
The steps and any description are KEGG's general ones. This genome's genes are matched to them by orthology.

## Reactions
* D-Xylulose <=> D-Xylulose 5-phosphate. ATP + D-Xylulose <=> ADP + D-Xylulose 5-phosphate (R01639, EC 2.7.1.17). Catalysed by xylulokinase: xylB (NCTC13378_01903).
* D-Glucose 1-phosphate => UDP-glucose. UTP + D-Glucose 1-phosphate <=> Diphosphate + UDP-glucose (R00289, EC 2.7.7.9). Catalysed by UTP--glucose-1-phosphate uridylyltransferase: galU (NCTC13378_01706).
* D-Tagaturonate => D-Altronate. D-Altronate + NAD+ <=> D-Tagaturonate + NADH + H+ (R02555, EC 1.1.1.58). Catalysed by tagaturonate reductase: uxaB (NCTC13378_01842).
* D-Altronate => 2-Dehydro-3-deoxy-D-gluconate. D-Altronate <=> 2-Dehydro-3-deoxy-D-gluconate + H2O (R01540, EC 4.2.1.7). Catalysed by altronate hydrolase: garD (NCTC13378_01843).
* 3-Dehydro-L-gulonate <=> (4R,5S)-4,5,6-Trihydroxy-2,3-dioxohexanoate. 3-Dehydro-L-gulonate + NAD+ <=> (4R,5S)-4,5,6-Trihydroxy-2,3-dioxohexanoate + NADH + H+ (R02637, EC 1.1.1.130). Catalysed by 3-dehydro-L-gulonate 2-dehydrogenase: dlgD (NCTC13378_00072).
* 3-Dehydro-L-gulonate <=> (4R,5S)-4,5,6-Trihydroxy-2,3-dioxohexanoate. 3-Dehydro-L-gulonate + NADP+ <=> (4R,5S)-4,5,6-Trihydroxy-2,3-dioxohexanoate + NADPH + H+ (R02639, EC 1.1.1.130). Catalysed by 3-dehydro-L-gulonate 2-dehydrogenase: dlgD.
* 3-Dehydro-L-gulonate => 3-Dehydro-L-gulonate 6-phosphate. 3-Dehydro-L-gulonate + ATP <=> 3-Dehydro-L-gulonate 6-phosphate + ADP (R07127, EC 2.7.1.53). Catalysed by L-xylulokinase: lyx (NCTC13378_00077).
* 3-Dehydro-L-gulonate 6-phosphate => L-Xylulose 5-phosphate. 3-Dehydro-L-gulonate 6-phosphate + H+ <=> L-Xylulose 5-phosphate + CO2 (R07125, EC 4.1.1.85). Catalysed by 3-dehydro-L-gulonate-6-phosphate decarboxylase: sgbH1 (NCTC13378_00080).
* L-Xylulose <=> L-Xylulose 5-phosphate. ATP + L-Xylulose <=> ADP + L-Xylulose 5-phosphate (R01901, EC 2.7.1.53). Catalysed by L-xylulokinase: lyx.
* D-Xylose <=> D-Xylulose (R01432, EC 5.3.1.5). Catalysed by xylose isomerase: xylA (NCTC13378_01904).
* D-Ribulose 5-phosphate <=> D-Xylulose 5-phosphate (R01529, EC 5.1.3.1). Catalysed by ribulose-phosphate 3-epimerase: dod_2 (NCTC13378_01449).
* D-Ribitol 5-phosphate <=> D-Ribulose 5-phosphate. D-Ribitol 5-phosphate + NADP+ <=> D-Ribulose 5-phosphate + NADPH + H+ (R01525, EC 1.1.1.405). Catalysed by ribitol-5-phosphate 2-dehydrogenase (NADP+): NCTC13378_01387.
* D-Arabinose <=> D-Ribulose (R01577, EC 5.3.1.3). Catalysed by L-fucose/D-arabinose isomerase: fucI (NCTC13378_02020).
* D-Ribulose => D-Ribulose 1-phosphate. ATP + D-Ribulose <=> ADP + D-Ribulose 1-phosphate (R12695, EC 2.7.1.51). Catalysed by L-fuculokinase: lsrK (NCTC13378_02021).
* D-Ribulose 1-phosphate <=> Glycerone phosphate + Glycolaldehyde (R12696, EC 4.1.2.17). Catalysed by L-fuculose-phosphate aldolase: fucA (NCTC13378_02023).
* L-Arabinose <=> L-Ribulose (R01761, EC 5.3.1.4). Catalysed by L-arabinose isomerase: araA (NCTC13378_01757).
* L-Ribulose 5-phosphate <=> L-Xylulose 5-phosphate (R03244, EC 5.1.3.22). Catalysed by L-ribulose-5-phosphate 3-epimerase: sgbU (NCTC13378_00078).
* L-Ribulose 5-phosphate <=> D-Xylulose 5-phosphate (R05850, EC 5.1.3.4). Catalysed by L-ribulose-5-phosphate 4-epimerase: sgbE (NCTC13378_00079).
* D-Ribitol 5-phosphate <=> CDP-ribitol. CTP + D-Ribitol 5-phosphate <=> Diphosphate + CDP-ribitol (R02921, EC 2.7.7.40). Catalysed by D-ribitol-5-phosphate cytidylyltransferase: ispD_1 (NCTC13378_01388).

Name of this pathway: Pentose and glucuronate interconversions - Pasteurella aerogenes
KEGG pathway paet00040
Class: Metabolism > Carbohydrate metabolism
